Organism: Ananas comosus
Source: MapMan bin assignment (PLAZA 5.0)

Genes assigned to this bin (1):
- Aco024831

MapMan bin: Photosynthesis > photophosphorylation > chlororespiration > NADH dehydrogenase-like (NDH) complex > membrane subcomplex M > component NdhF
Identifier: 1.1.8.1.1.6
Parent bin: Photosynthesis > photophosphorylation > chlororespiration > NADH dehydrogenase-like (NDH) complex > membrane subcomplex M
